1926283.3 (emmamglass/ProbioticsAndWomensHealth): Streptomycin biosynthesis
Organism: Lachnoclostridium edouardi
7 reactions and 13 genes.
The model file names no subsystems; reactions are grouped by the subsystem or pathway that their identifiers have in BiGG, VMH, KEGG or MetaCyc, so a group may be only a fragment of its pathway.
Identifiers like xyl:ET495_09035 are KEGG genes, often of other species, which seem to stand in for this genome's matching genes.

reaction | equation | compartment | EC | gene rule | PMID
rxn33715_c: Dttp:Alpha-D-Glucose-1-Phosphate Thymidylyltransferase | Glucose-1-phosphate + TTP ⇌ dTDPglucose + PPi | cytosol | 2.7.7.24 | xyl:ET495_09035 or cbol:CGC65_03405 | -
rxn33182_c: Dtdp-Glucose 4,6-Dehydratase | dTDPglucose → dTDP-4-oxo-6-deoxy-D-glucose + H2O | cytosol | 4.2.1.46 | bprs:CK3_03380 | -
rxn02000_c: dTDP-4-dehydro-6-deoxy-D-glucose 3,5-epimerase | dTDP-4-oxo-6-deoxy-D-glucose ⇌ dTDP-4-oxo-L-rhamnose | cytosol | 5.1.3.13 | cso:CLS_11640 | -
rxn32259_c: Dtdp-4-Dehydrorhamnose Reductase | NADPH + H+ + dTDP-4-oxo-L-rhamnose ⇌ dTDP-rhamnose + NADP | cytosol | 1.1.1.133 | lacy:A4V08_13170 | -
rxn34232_c: Hexokinase | ATP + D-Glucose ⇌ D-glucose-6-phosphate + ADP + H+ | cytosol | 2.7.1.1, 2.7.1.2 | pep:AQ505_08325 or bfm:BP422_03770 or jag:GJA_2998 or csh:Closa_0073 or pbut:DTO10_14715 or rbn:RBXJA2T_07373 | -
rxn28001_c: Myo-Inositol-1(Or 4)-Monophosphatase | Inositol 3-phosphate + H2O → Phosphate + L-Inositol | cytosol | 3.1.3.25 | muh:HYN43_018150 | -
rxn00879_c: myo-Inositol:NAD+ 2-oxidoreductase | NAD + L-Inositol ⇌ 2-Inosose + NADH + H+ | cytosol | 1.1.1.18 | lros:LROSL1_0255 | -